oxalate degradation II in Paragemmobacter aquarius
Subsystem of Gemmobacter-aquarius (paromita98/RECONSTRUCTION-OF-GENOME-SCALE-METABOLIC-MODEL), a genome-scale metabolic model of Paragemmobacter aquarius. It holds 3 reactions and 4 genes.

1. Succinyl-CoA:oxalate CoA-transferase, EC 2.8.3.2
   H+ + Oxalate + Succinyl-CoA <=> Succinate + Oxalyl-CoA  (cytosol)
   Genes: NZ_CP028918_1_1816368_1817513 or NZ_CP028918_1_2179724_2178618 or NZ_CP028918_1_2811745_2810624 or NZ_CP028918_1_29563_30663
   KEGG R01559; MetaNetX MNXR107052

2. oxalyl-CoA carboxy-lyase (formyl-CoA-forming), EC 4.1.1.8
   H+ + Oxalyl-CoA => CO2 + Formyl-CoA  (cytosol)
   KEGG R01908; MetaNetX MNXR102239

3. formyl-CoA:oxalate CoA-transferase, EC 2.8.3.16
   Oxalate + Formyl-CoA <=> Formate + Oxalyl-CoA  (cytosol)
   KEGG R07290; MetaNetX MNXR99616

Genes: NZ_CP028918_1_1816368_1817513, NZ_CP028918_1_2179724_2178618, NZ_CP028918_1_2811745_2810624, NZ_CP028918_1_29563_30663